Organism: Tumebacillus flagellatus. Proteins placed by automatic annotation (unreviewed entries).

Sub-pathway: L-leucine from 3-methyl-2-oxobutanoate
Step 4 of 4: branched-chain-amino-acid transaminase (EC 2.6.1.42). Genes: ilvE (EL26_15490, A0A074LPQ5), ilvE (EL26_15480, A0A074LRL3)
  L-leucine + 2-oxoglutarate = 4-methyl-2-oxopentanoate + L-glutamate [RHEA:18321]
  L-valine + 2-oxoglutarate = 3-methyl-2-oxobutanoate + L-glutamate [RHEA:24813]
  L-isoleucine + 2-oxoglutarate = (S)-3-methyl-2-oxopentanoate + L-glutamate [RHEA:24801]

Pathway: L-leucine biosynthesis (amino-acid biosynthesis) in Tumebacillus flagellatus.
